# Viral life cycle - HIV-1 - Theileria equi
KEGG pathway beq03250
Organism: Theileria equi (Eukaryotes > Protists > Alveolates > Apicomplexans)
The steps and any description are KEGG's general ones. This genome's genes are matched to them by orthology.
Class: Genetic Information Processing > Information processing in viruses

Interactions and regulation (reference wiring, genes placed by orthology)
  Key: -> activation, -| inhibition, => induced expression, =| repressed expression, --- binding, -+- dissociation, ..> indirect effect, -/- lost interaction, ... state change.
  BEWA_038300 [RAN] --- BEWA_018930 [XPO1]

Genes
  BEWA_033600: hypothetical protein [K09578; EC 5.2.1.8]
  BEWA_023760: hypothetical protein [K15436]
  BEWA_029360: hypothetical protein [K06062; EC 2.3.1.48]
  BEWA_039700: hypothetical protein [K15180]
  BEWA_002400: transcription initiation protein Spt4 family member protein [K15171]
  BEWA_051680: hypothetical protein [K15172]
  BEWA_018930: hypothetical protein [K14290]
  BEWA_038300: Ras related GTP-binding nuclear protein ran/tc4, putative [K07936]
  BEWA_038090: hypothetical protein [K12183]
  BEWA_051980: hypothetical protein [K12195]
  BEWA_003410: SNF7 family member protein [K12194]
  BEWA_014580: ATPase, AAA family domain containing protein [K12196]
